# Amino acid metabolism > biosynthesis > serine family > glycine

Organism: Glycine max
Source: MapMan bin assignment (PLAZA 5.0)

Amino acid metabolism > biosynthesis > serine family > glycine > serine hydroxymethyltransferase (SHM) (6):
- LOC100793208 (serine hydroxymethyltransferase 7)
- LOC100799472 (serine hydroxymethyltransferase 7)
- LOC100815417 (serine hydroxylmethyltransferase)
- SHMT (serine hydroxylmethyltransferase)
- LOC100776419 (serine hydroxymethyltransferase 7)
- LOC100810926 (serine hydroxymethyltransferase 7)

Identifier: 4.1.4.3
Parent bin: Amino acid metabolism > biosynthesis > serine family
Child terms with annotated genes: Amino acid metabolism > biosynthesis > serine family > glycine > serine hydroxymethyltransferase (SHM) (6)
